One subsystem of AGORA2 Proteus vulgaris ATCC 49132, a genome-scale metabolic model of Proteus vulgaris ATCC 49132, version 2.01: 12 reactions and 13 genes.
Reactions are grouped by the subsystem they have in other AGORA2 strains.

1. 3,4-Dihydroxy-2-butanone-4-phosphate synthase, EC 4.1.99.12
   D-ribulose 5-phosphate(2-) => 3,4-dihydroxy-2-butanone 4-phosphate + Formate + H+  (cytoplasm)
   Genes: Proteus_vulgaris_ATCC_49132__.RAST.CDS.2710 and Proteus_vulgaris_ATCC_49132__.RAST.CDS.1136

2. riboflavin synthase, EC 2.5.1.9
   4-(1-D-Ribitylamino)-5-aminouracil + 3,4-dihydroxy-2-butanone 4-phosphate => 6,7-Dimethyl-8-(1-D-ribityl)lumazine + 2 H2O + phosphate  (cytoplasm)
   Genes: Proteus_vulgaris_ATCC_49132__.RAST.CDS.283

3. riboflavin synthase, EC 2.5.1.9
   2 6,7-Dimethyl-8-(1-D-ribityl)lumazine => 4-(1-D-Ribitylamino)-5-aminouracil + Riboflavin  (cytoplasm)
   Genes: Proteus_vulgaris_ATCC_49132__.RAST.CDS.2794

4. Riboflavin Kinase, EC 2.7.1.26
   ATP + Riboflavin => ADP + FMN + H+  (cytoplasm)
   Genes: Proteus_vulgaris_ATCC_49132__.RAST.CDS.339 and Proteus_vulgaris_ATCC_49132__.RAST.CDS.339

5. FMN Adenylyltransferase, EC 2.7.7.2
   ATP + FMN + H+ => FAD + Diphosphate  (cytoplasm)
   Genes: Proteus_vulgaris_ATCC_49132__.RAST.CDS.339 and Proteus_vulgaris_ATCC_49132__.RAST.CDS.339

6. Ferroxidase, EC 1.16.3.1
   4 Fe2+ + 4 H+ + O2 => 4 Fe3+ + 2 H2O  (cytoplasm)
   Genes: Proteus_vulgaris_ATCC_49132__.RAST.CDS.3260

7. GTP cyclohydrolase II, EC 3.5.4.25
   GTP + 3 H2O => 2,5-Diamino-6-hydroxy-4-(5-phosphoribosylamino)-pyrimidine + Formate + 2 H+ + Diphosphate  (cytoplasm)
   Genes: Proteus_vulgaris_ATCC_49132__.RAST.CDS.2710

8. diaminohydroxyphosphoribosylaminopyrimidine deaminase, EC 3.5.4.26
   2,5-Diamino-6-hydroxy-4-(5-phosphoribosylamino)-pyrimidine + H2O + H+ => 5-Amino-6-(5-phosphoribosylamino)uracil + Ammonium  (cytoplasm)
   Genes: Proteus_vulgaris_ATCC_49132__.RAST.CDS.284 and Proteus_vulgaris_ATCC_49132__.RAST.CDS.284

9. 5-amino-6-(5-phosphoribosylamino)uracil reductase, EC 1.1.1.193
   5-Amino-6-(5-phosphoribosylamino)uracil + H+ + NADPH => 5-Amino-6-(5-phosphoribitylamino)uracil + NADP+  (cytoplasm)
   Genes: Proteus_vulgaris_ATCC_49132__.RAST.CDS.284

10. pyrimidine phosphatase, EC 3.1.3.-
   5-Amino-6-(5-phosphoribitylamino)uracil + H2O => 4-(1-D-Ribitylamino)-5-aminouracil + phosphate  (cytoplasm)

11. GTP diphosphokinase, EC 2.7.6.5
   ATP + GTP => AMP + Guanosine 3-diphosphate 5-triphosphate + H+  (cytoplasm)
   Genes: Proteus_vulgaris_ATCC_49132__.RAST.CDS.137 or Proteus_vulgaris_ATCC_49132__.RAST.CDS.947

12. 5-Nucleotidase (dTMP), EC 3.1.3.35, 3.1.3.5, 3.1.3.89
   H2O + NMN => phosphate + N-Ribosylnicotinamide  (cytoplasm)
   Genes: Proteus_vulgaris_ATCC_49132__.RAST.CDS.3111 or Proteus_vulgaris_ATCC_49132__.RAST.CDS.1466 or Proteus_vulgaris_ATCC_49132__.RAST.CDS.306 or Proteus_vulgaris_ATCC_49132__.RAST.CDS.3164

Genes: Proteus_vulgaris_ATCC_49132__.RAST.CDS.284, Proteus_vulgaris_ATCC_49132__.RAST.CDS.2710, Proteus_vulgaris_ATCC_49132__.RAST.CDS.1136, Proteus_vulgaris_ATCC_49132__.RAST.CDS.3260, Proteus_vulgaris_ATCC_49132__.RAST.CDS.339, Proteus_vulgaris_ATCC_49132__.RAST.CDS.137, Proteus_vulgaris_ATCC_49132__.RAST.CDS.947, Proteus_vulgaris_ATCC_49132__.RAST.CDS.3111, Proteus_vulgaris_ATCC_49132__.RAST.CDS.1466, Proteus_vulgaris_ATCC_49132__.RAST.CDS.306, Proteus_vulgaris_ATCC_49132__.RAST.CDS.3164, Proteus_vulgaris_ATCC_49132__.RAST.CDS.283, Proteus_vulgaris_ATCC_49132__.RAST.CDS.2794

Subsystem: Vitamin B2 metabolism